Organism: Dictyostelium discoideum

Inferred computationally, by protein orthology, from the curated human pathway; names of forms and residue numbers follow that pathway's proteins.

Steps:

Step 1: Tyrosine is hydroxylated to dopa
Inputs: L-Tyr + BH4 + O2
Outputs: Dopa + 4aOH-BH4
Takes place in: cytosol
Catalyst: TH:Fe2+, tyrosine 3-monooxygenase activity (EC 1.14.16.2)
Where:
  L-Tyr = L-tyrosine zwitterion
  BH4 = sapropterin
  Dopa = L-dopa zwitterion
  4aOH-BH4 = 4a-hydroxy-L-erythro-5,6,7,8-tetrahydrobiopterin
  TH:Fe2+ = complex of Fe2+, TH (pah)
PMID: 10691773, 8101641, 2575455

Genes (1): pah

Pathway: Catecholamine biosynthesis
Reactome R-DDI-209905; GO: catecholamine biosynthetic process (GO:0042423)

Part of: Metabolism of amine-derived hormones

PMID: 10691773, 363400, 1684650